One subsystem of Cricetulus griseus_GCF_000223135.1.seed (wupeng1998/PEAR), a genome-scale metabolic model of Cricetulus griseus: 12 reactions and 5 genes.
The model file names no subsystems; reactions are grouped by the subsystem or pathway that their identifiers have in BiGG, VMH, KEGG or MetaCyc, so a group may be only a fragment of its pathway.

1. CoA:apo-[acyl-carrier-protein] pantetheinephosphotransferase, EC 2.7.8.-, 2.7.8.7
   CoA + apo-ACP → Adenosine 3-5-bisphosphate + ACP  (cytosol)

2. 2,3-Dihydroxy-3-methylbutanoate:NADP+ oxidoreductase (isomerizing), EC 1.1.1.86
   NADPH + H+ + ALCTT → NADP + 2,3-Dihydroxy-isovalerate  (cytosol)

3. 2,3-Dihydroxy-3-methylbutanoate hydro-lyase, EC 4.2.1.9
   2,3-Dihydroxy-isovalerate → H2O + 3-Methyl-2-oxobutanoate  (cytosol)

4. 5,10-Methylenetetrahydrofolate:3-methyl-2-oxobutanoate hydroxymethyltransferase, EC 2.1.2.11
   H2O + 3-Methyl-2-oxobutanoate + 5-10-Methylenetetrahydrofolate → Tetrahydrofolate + 2-Dehydropantoate  (cytosol)

5. (R)-Pantoate:NADP+ 2-oxidoreductase, EC 1.1.1.169
   2-Dehydropantoate + NADPH + H+ → Pantoate + NADP  (cytosol)

6. ATP:(R)-pantoate 4-phosphotransferase, EC 2.7.1.169
   ATP + Pantoate → ADP + H+ + (2R)-2-hydroxy-3,3-dimethyl-4-(phosphonatooxy)butanoate  (cytosol)

7. (R)-4-phosphopantoate:beta-alanine ligase (AMP-forming), EC 6.3.2.36
   (2R)-2-hydroxy-3,3-dimethyl-4-(phosphonatooxy)butanoate + ATP + beta-Alanine → PPi + AMP + 2 H+ + 4-phosphopantothenate  (cytosol)

8. (R)-4'-Phosphopantothenate:L-cysteine ligase, EC 6.3.2.5
   CTP + L-Cysteine + 4-phosphopantothenate → PPi + CMP + 2 H+ + (R)-4'-Phosphopantothenoyl-L-cysteine  (cytosol)
   Genes: XP_003513379.1

9. N-[(R)-4'-Phosphopantothenoyl]-L-cysteine carboxy-lyase, EC 4.1.1.36
   H+ + (R)-4'-Phosphopantothenoyl-L-cysteine → CO2 + Phosphopantetheine  (cytosol)

10. ATP:pantetheine-4'-phosphate adenylyltransferase, EC 2.7.7.3
   Phosphopantetheine + ATP → PPi + Dephospho-CoA  (cytosol)

11. ATP:dephospho-CoA 3'-phosphotransferase, EC 2.7.1.24
   ATP + Dephospho-CoA → ADP + CoA + H+  (cytosol)
   Genes: XP_003504559.1 or XP_007643251.1 or XP_007643249.1 or XP_007643250.1

12. (R)-4'-Phosphopantothenate:L-cysteine ligase, EC 6.3.2.5, 6.3.2.51
   ATP + L-Cysteine + 4-phosphopantothenate → PPi + AMP + 2 H+ + (R)-4'-Phosphopantothenoyl-L-cysteine  (cytosol)
   Genes: XP_003513379.1

Subsystem: Pantothenate and CoA biosynthesis